Protein lipoylation via endogenous pathway in Allocoleopsis franciscana PCC 7113

Class: Protein modification. Proteins placed by automatic annotation (unreviewed entries).

Sub-pathway: protein N(6)-(lipoyl)lysine from octanoyl-[acyl-carrier-protein]
Step 1 of 2: lipoyl(octanoyl) transferase (EC 2.3.1.181). Genes: lipB (Mic7113_0368, K9W7C7)
  octanoyl-[ACP] + L-lysyl-[protein] = N(6)-octanoyl-L-lysyl-[protein] + holo-[ACP] + H(+) [RHEA:17665]
Step 2 of 2: lipoyl synthase (EC 2.8.1.8). Genes: lipA (Mic7113_1469, K9WAD4), lipA (Mic7113_3491, K9WI72)
  [[Fe-S] cluster scaffold protein carrying a second [4Fe-4S](2+) cluster] + N(6)-octanoyl-L-lysyl-[protein] + 2 oxidized [2Fe-2S]-[ferredoxin] + 2 S-adenosyl-L-methionine + 4 H(+) = [[Fe-S] cluster scaffold protein] + N(6)-[(R)-dihydrolipoyl]-L-lysyl-[protein] + 4 Fe(3+) + 2 hydrogen sulfide + 2 5'-deoxyadenosine + 2 L-methionine + 2 reduced [2Fe-2S]-[ferredoxin] [RHEA:16585]
